Organism: Massilia antarctica P8398, genome GCF_015689335.1 (Betaproteobacteria); 2 of 2 orthologous groups of one pathway present.

- AdhE, Succinate-semialdehyde dehydrogenase (COG1012; EC 1.2.1.16): IV454_RS03625 (WP_206090366.1, 683 aa), IV454_RS04610 (WP_206090512.1, 499 aa), IV454_RS04655 (WP_206090518.1, 484 aa), IV454_RS04975 (WP_206090570.1, 526 aa), IV454_RS05700 (WP_206090689.1, 495 aa), IV454_RS12550 (WP_206091717.1, 506 aa), IV454_RS14315 (WP_206092674.1, 782 aa), IV454_RS14405 (WP_054266532.1, 504 aa), IV454_RS32250 (WP_206089616.1, 523 aa), IV454_RS32380 (WP_206089639.1, 476 aa)
  (1) succinate semialdehyde + NADP(+) + H2O = succinate + NADPH + 2 H(+). (2) succinate semialdehyde + NAD(+) + H2O = succinate + NADH + 2 H(+)
- PutA, Proline dehydrogenase (COG0506; EC 1.5.5.2): IV454_RS08065 (WP_206091048.1, 1215 aa)
  L-proline + a quinone = (S)-1-pyrroline-5-carboxylate + a quinol + H(+)

Pathway or system: Proline degradation.
